Phosphatidylcholine biosynthesis in Glonium stellatum

Class: Phospholipid metabolism. Proteins placed by automatic annotation (unreviewed entries).

Member: phosphatidylethanolamine N-methyltransferase (EC 2.1.1.17). Genes: AOQ84DRAFT_223373 (A0A8E2K023)
  a 1,2-diacyl-sn-glycero-3-phosphoethanolamine + S-adenosyl-L-methionine = a 1,2-diacyl-sn-glycero-3-phospho-N-methylethanolamine + S-adenosyl-L-homocysteine + H(+) [RHEA:11164]
Member: phosphatidyl-N-methylethanolamine N-methyltransferase (EC 2.1.1.71). Genes: AOQ84DRAFT_152581 (A0A8E2JZC8)
  a 1,2-diacyl-sn-glycero-3-phospho-N-methylethanolamine + S-adenosyl-L-methionine = a 1,2-diacyl-sn-glycero-3-phospho-N,N-dimethylethanolamine + S-adenosyl-L-homocysteine + H(+) [RHEA:32735]
  a 1,2-diacyl-sn-glycero-3-phospho-N,N-dimethylethanolamine + S-adenosyl-L-methionine = a 1,2-diacyl-sn-glycero-3-phosphocholine + S-adenosyl-L-homocysteine + H(+) [RHEA:32739]
